# Vesicle trafficking > Golgi-ER retrograde trafficking > vesicle tethering > DSL1 tethering complex > component MIP2

Organism: Glycine max
Source: MapMan bin assignment (PLAZA 5.0)

Genes assigned to this bin (2):
- LOC100805223 (MAG2-interacting protein 2)
- LOC100818814 (MAG2-interacting protein 2)

Identifier: 22.2.3.2.3
Parent bin: Vesicle trafficking > Golgi-ER retrograde trafficking > vesicle tethering > DSL1 tethering complex
